A KEGG organism pathway
Organism: Propionibacterium acidifaciens (Prokaryotes > Bacteria > Actinomycetota > Propionibacterium)
Derived from the reference map by orthology, which does not show that the pathway is active here.

Reaction sequence 1
Step 1: Pyruvate + Thiamin diphosphate => 2-(alpha-Hydroxyethyl)thiamine diphosphate. Pyruvate + Thiamin diphosphate <=> 2-(alpha-Hydroxyethyl)thiamine diphosphate + CO2 (R00014, EC 1.2.4.1). Catalysed by pyruvate dehydrogenase E1 component: aceE (EGX94_00765).
Step 2: 2-(alpha-Hydroxyethyl)thiamine diphosphate + Enzyme N6-(lipoyl)lysine <=> [Dihydrolipoyllysine-residue acetyltransferase] S-acetyldihydrolipoyllysine + Thiamin diphosphate (R03270, EC 1.2.4.1). Catalysed by pyruvate dehydrogenase E1 component: aceE.
Step 3: [Dihydrolipoyllysine-residue acetyltransferase] S-acetyldihydrolipoyllysine <=> Acetyl-CoA + Enzyme N6-(dihydrolipoyl)lysine. Acetyl-CoA + Enzyme N6-(dihydrolipoyl)lysine <=> CoA + [Dihydrolipoyllysine-residue acetyltransferase] S-acetyldihydrolipoyllysine (R02569, EC 2.3.1.12). Catalysed by pyruvate dehydrogenase E2 component (dihydrolipoyllysine-residue acetyltransferase): sucB (EGX94_02860).
  Alternative to steps 1-3: Pyruvate => Acetyl-CoA. Pyruvate + CoA + NAD+ <=> Acetyl-CoA + CO2 + NADH + H+ (R00209, EC 1.2.1.104). Catalysed by pyruvate dehydrogenase E1 component: aceE; dihydrolipoyl dehydrogenase: lpdA (EGX94_00055); pyruvate dehydrogenase E2 component (dihydrolipoyllysine-residue acetyltransferase): sucB. Alternatively: 2 Reduced ferredoxin + Acetyl-CoA + CO2 + 2 H+ <=> 2 Oxidized ferredoxin + Pyruvate + CoA (R01196, EC 1.2.7.1, 1.2.7.11). Catalysed by 2-oxoglutarate/2-oxoacid ferredoxin oxidoreductase subunit alpha: EGX94_09315; 2-oxoglutarate/2-oxoacid ferredoxin oxidoreductase subunit beta: EGX94_09310; pyruvate-ferredoxin/flavodoxin oxidoreductase: nifJ (EGX94_05840), nifJ (EGX94_10690). Alternatively: Pyruvate + CoA + Oxidized flavodoxin <=> Acetyl-CoA + CO2 + Reduced flavodoxin (R10866, EC 1.2.8.1). Catalysed by pyruvate-ferredoxin/flavodoxin oxidoreductase: nifJ.
Step 4: Enzyme N6-(dihydrolipoyl)lysine <=> Enzyme N6-(lipoyl)lysine. Enzyme N6-(dihydrolipoyl)lysine + NAD+ <=> Enzyme N6-(lipoyl)lysine + NADH + H+ (R07618, EC 1.8.1.4). Catalysed by dihydrolipoyl dehydrogenase: lpdA.

Reaction sequence 2
Step 1: Acetyl-CoA <=> Acetyl phosphate. Acetyl-CoA + Orthophosphate <=> CoA + Acetyl phosphate (R00230, EC 2.3.1.8). Catalysed by phosphate acetyltransferase: EGX94_06295.
Step 2: Acetyl phosphate <=> Acetate. ATP + Acetate <=> ADP + Acetyl phosphate (R00315, EC 2.7.2.1). Catalysed by acetate kinase: EGX94_06300.

Further reactions
  Pyruvate <=> Phosphoenolpyruvate. ATP + Pyruvate + Orthophosphate <=> AMP + Phosphoenolpyruvate + Diphosphate (R00206, EC 2.7.9.1). Catalysed by pyruvate, orthophosphate dikinase: EGX94_05200.
  Oxaloacetate <=> (S)-Malate. (S)-Malate + NAD+ <=> Oxaloacetate + NADH + H+ (R00342, EC 1.1.1.37). Catalysed by malate dehydrogenase: EGX94_10590.
  Phosphoenolpyruvate => Pyruvate. ATP + Pyruvate <=> ADP + Phosphoenolpyruvate (R00200, EC 2.7.1.40). Catalysed by pyruvate kinase: pyk (EGX94_09905).
  Acetyl phosphate => Acetate. Acetyl phosphate + H2O <=> Acetate + Orthophosphate (R00317, EC 3.6.1.7). Catalysed by acylphosphatase: EGX94_06040.
  Acetyl-CoA + Formate <=> Pyruvate. Acetyl-CoA + Formate <=> CoA + Pyruvate (R00212, EC 2.3.1.54). Catalysed by formate C-acetyltransferase: EGX94_08990.
  Acetyl-CoA => Acetoacetyl-CoA. 2 Acetyl-CoA <=> CoA + Acetoacetyl-CoA (R00238, EC 2.3.1.9). Catalysed by acetyl-CoA C-acetyltransferase: EGX94_06185.
  (S)-Malate <=> Pyruvate. (S)-Malate + NAD+ <=> Pyruvate + CO2 + NADH + H+ (R00214, EC 1.1.1.38). Catalysed by malate dehydrogenase (oxaloacetate-decarboxylating): EGX94_11710.
  Acetate <=> Acetyl-CoA. Succinyl-CoA + Acetate <=> Acetyl-CoA + Succinate (R10343, EC 2.8.3.18). Catalysed by succinyl-CoA:acetate CoA-transferase: EGX94_05300.
  Acetyl-CoA => Malonyl-CoA. ATP + Acetyl-CoA + HCO3- <=> ADP + Orthophosphate + Malonyl-CoA (R00742, EC 6.4.1.2). Catalysed by acetyl-CoA/propionyl-CoA/long-chain acyl-CoA carboxylase, biotin carboxylase, biotin carboxyl carrier protein: EGX94_10730.
  Acetyl-CoA => alpha-Isopropylmalate. alpha-Isopropylmalate + CoA <=> Acetyl-CoA + 3-Methyl-2-oxobutanoic acid + H2O (R01213, EC 2.3.3.13). Catalysed by 2-isopropylmalate synthase: EGX94_10890, leuA (EGX94_11825).
  (R)-Lactate => Pyruvate. (R)-Lactate + Acceptor <=> Pyruvate + Reduced acceptor (R00297, EC 1.1.99.6). Catalysed by D-lactate dehydrogenase: EGX94_07750.
  Phosphoenolpyruvate => Pyruvate. Nucleoside triphosphate + Pyruvate <=> NDP + Phosphoenolpyruvate (R02320, EC 2.7.1.40). Catalysed by pyruvate kinase: pyk.
  Oxaloacetate <=> Phosphoenolpyruvate. Diphosphate + Oxaloacetate <=> Orthophosphate + Phosphoenolpyruvate + CO2 (R00346, EC 4.1.1.38). Catalysed by phosphoenolpyruvate carboxykinase (diphosphate): EGX94_05540.
  (S)-Malate <=> Fumarate. (S)-Malate <=> Fumarate + H2O (R01082, EC 4.2.1.2). Catalysed by fumarate hydratase, class II: fumC (EGX94_03330).
  (S)-Lactate <=> Pyruvate. (S)-Lactate + NAD+ <=> Pyruvate + NADH + H+ (R00703, EC 1.1.1.27). Catalysed by L-lactate dehydrogenase: EGX94_05375.
  (R)-S-Lactoylglutathione => (R)-Lactate. (R)-S-Lactoylglutathione + H2O <=> Glutathione + (R)-Lactate (R01736, EC 3.1.2.6). Catalysed by hydroxyacylglutathione hydrolase: EGX94_12680.

This pathway is Pyruvate metabolism - Propionibacterium acidifaciens.
KEGG pathway pacd00620
Class: Metabolism > Carbohydrate metabolism

Modules complete in this genome
  Phosphate acetyltransferase-acetate kinase pathway, acetyl-CoA => acetate (M00579)
  Pyruvate oxidation, pyruvate => acetyl-CoA (M00307)
